Pathway: Propanoate metabolism - Equus caballus (horse)
KEGG pathway ecb00640
Organism: Equus caballus (horse) (Eukaryotes > Animals > Mammals > Perissodactyla)
Derived from the reference map by orthology, which does not show that the pathway is active here.
Class: Metabolism > Carbohydrate metabolism

[Propanoyl-CoA metabolism, propanoyl-CoA => succinyl-CoA (module M00741, complete in this genome)]
1. Propanoyl-CoA => (S)-Methylmalonyl-CoA. ATP + Propanoyl-CoA + HCO3- <=> ADP + Orthophosphate + (S)-Methylmalonyl-CoA (R01859, EC 6.4.1.3). Catalysed by propionyl-CoA carboxylase alpha subunit: PCCA (100062251); propionyl-CoA carboxylase beta subunit: PCCB (100065950).
2. (S)-Methylmalonyl-CoA <=> (R)-Methylmalonyl-CoA. (R)-Methylmalonyl-CoA <=> (S)-Methylmalonyl-CoA (R02765, EC 5.1.99.1). Catalysed by methylmalonyl-CoA/ethylmalonyl-CoA epimerase: MCEE (100059601).
3. (R)-Methylmalonyl-CoA <=> Succinyl-CoA (R00833, EC 5.4.99.2). Catalysed by methylmalonyl-CoA mutase: MMUT (100055925).

[Malonate semialdehyde pathway, propanoyl-CoA => acetyl-CoA (module M00013, partly present)]
1. Propanoyl-CoA <=> Propenoyl-CoA. Electron-transferring flavoprotein + Propanoyl-CoA <=> Reduced electron-transferring flavoprotein + Propenoyl-CoA (R04432, EC 1.3.8.1). Catalysed by butyryl-CoA dehydrogenase: ACADS (100147113). Alternatively: Propanoyl-CoA + Oxygen <=> Propenoyl-CoA + Hydrogen peroxide (R12356, EC 1.3.3.6). Catalysed by acyl-CoA oxidase: ACOX1 (100051466), ACOX3 (100056690).
2. Propenoyl-CoA <=> 3-Hydroxypropionyl-CoA. 3-Hydroxypropionyl-CoA <=> Propenoyl-CoA + H2O (R03045, EC 4.2.1.17). Catalysed by enoyl-CoA hydratase: ECHS1 (100066748); enoyl-CoA hydratase / 3-hydroxyacyl-CoA dehydrogenase / 3,2-trans-enoyl-CoA isomerase: EHHADH (100067714); enoyl-CoA hydratase / long-chain 3-hydroxyacyl-CoA dehydrogenase: HADHA (100071381).
3. 3-Hydroxypropionyl-CoA => 3-Hydroxypropanoate. 3-Hydroxypropanoate + CoA <=> 3-Hydroxypropionyl-CoA + H2O (R03158, EC 3.1.2.4). Catalysed by 3-hydroxyisobutyryl-CoA hydrolase: HIBCH (100069399).
4. 3-Hydroxypropanoate <=> 3-Oxopropanoate. Reaction R01608. No gene is listed for this step.
5. 3-Oxopropanoate => Acetyl-CoA. 3-Oxopropanoate + CoA + NAD+ <=> Acetyl-CoA + CO2 + NADH + H+ (R00705, EC 1.2.1.18, 1.2.1.27). Catalysed by malonate-semialdehyde dehydrogenase (acetylating) / methylmalonate-semialdehyde dehydrogenase: ALDH6A1 (100050834). Alternatively: 3-Oxopropanoate + CoA + NADP+ <=> Acetyl-CoA + CO2 + NADPH + H+ (R00706, EC 1.2.1.18). Catalysed by malonate-semialdehyde dehydrogenase (acetylating) / methylmalonate-semialdehyde dehydrogenase: ALDH6A1.

[Further reactions]
- Propanoyl-CoA <=> Propionyladenylate. Propionyladenylate + CoA <=> AMP + Propanoyl-CoA (R00926, EC 6.2.1.1, 6.2.1.17). Catalysed by acetyl-CoA synthetase: ACSS2 (100054562), ACSS1 (100057725); propionyl-CoA synthetase: ACSS3 (100061000).
- Propionyladenylate <=> Propanoate. ATP + Propanoate <=> Diphosphate + Propionyladenylate (R01354, EC 6.2.1.1, 6.2.1.17). Catalysed by acetyl-CoA synthetase: ACSS2, ACSS1; propionyl-CoA synthetase: ACSS3.
- Thiamin diphosphate + 2-Oxobutanoate => 2-(alpha-Hydroxypropyl)thiamine diphosphate. 2-Oxobutanoate + Thiamin diphosphate <=> 2-(alpha-Hydroxypropyl)thiamine diphosphate + CO2 (R10996, EC 1.2.4.4). Catalysed by 2-oxoisovalerate dehydrogenase E1 component subunit alpha: BCKDHA (100068678); 2-oxoisovalerate dehydrogenase E1 component subunit beta: BCKDHB (100065300).
- 2-(alpha-Hydroxypropyl)thiamine diphosphate + Enzyme N6-(lipoyl)lysine <=> Enzyme N6-(S-propyldihydrolipoyl)lysine + Thiamin diphosphate (R10997, EC 1.2.4.4). Catalysed by 2-oxoisovalerate dehydrogenase E1 component subunit alpha: BCKDHA; 2-oxoisovalerate dehydrogenase E1 component subunit beta: BCKDHB.
- Enzyme N6-(S-propyldihydrolipoyl)lysine => Enzyme N6-(dihydrolipoyl)lysine + Propanoyl-CoA. Propanoyl-CoA + Enzyme N6-(dihydrolipoyl)lysine <=> CoA + Enzyme N6-(S-propyldihydrolipoyl)lysine (R10998, EC 2.3.1.168). Catalysed by 2-oxoisovalerate dehydrogenase E2 component (dihydrolipoyl transacylase): DBT (100050317).
- Enzyme N6-(dihydrolipoyl)lysine => Enzyme N6-(lipoyl)lysine. Enzyme N6-(dihydrolipoyl)lysine + NAD+ <=> Enzyme N6-(lipoyl)lysine + NADH + H+ (R07618, EC 1.8.1.4). Catalysed by dihydrolipoyl dehydrogenase: DLD (100050920).
- beta-Alanine <=> 3-Oxopropanoate. beta-Alanine + 2-Oxoglutarate <=> 3-Oxopropanoate + L-Glutamate (R00908, EC 2.6.1.19). Catalysed by 4-aminobutyrate aminotransferase / (S)-3-amino-2-methylpropionate transaminase: ABAT (100051470).
- Acetyl-CoA => Malonyl-CoA. ATP + Acetyl-CoA + HCO3- <=> ADP + Orthophosphate + Malonyl-CoA (R00742, EC 6.4.1.2). Catalysed by acetyl-CoA carboxylase / biotin carboxylase 2: ACACB (100066740); acetyl-CoA carboxylase / biotin carboxylase 1: ACACA (100071472).
- Malonyl-CoA => Acetyl-CoA. Malonyl-CoA <=> Acetyl-CoA + CO2 (R00233, EC 4.1.1.9). Catalysed by malonyl-CoA decarboxylase: MLYCD (100070049).
- (S)-Methylmalonyl-CoA => Propanoyl-CoA. (S)-Methylmalonyl-CoA <=> Propanoyl-CoA + CO2 (R00923, EC 4.1.1.-). Catalysed by ethylmalonyl-CoA/methylmalonyl-CoA decarboxylase: ECHDC1 (100073045).
- (S)-Methylmalonate semialdehyde => Propanoyl-CoA. (S)-Methylmalonate semialdehyde + CoA + NAD+ <=> Propanoyl-CoA + CO2 + NADH + H+ (R00935, EC 1.2.1.27). Catalysed by malonate-semialdehyde dehydrogenase (acetylating) / methylmalonate-semialdehyde dehydrogenase: ALDH6A1.
- Succinate <=> Succinyl-CoA. GTP + Succinate + CoA <=> GDP + Orthophosphate + Succinyl-CoA (R00432, EC 6.2.1.4). Catalysed by succinyl-CoA synthetase alpha subunit: SUCLG1 (100067584); succinyl-CoA synthetase beta subunit: SUCLG2 (100063955), SUCLA2 (100050430).
- 2-Hydroxybutanoic acid <=> 2-Oxobutanoate. 2-Hydroxybutanoic acid + NAD+ <=> 2-Oxobutanoate + NADH + H+ (R01000, EC 1.1.1.27). Catalysed by L-lactate dehydrogenase: LDHB (100033997), LDHA (100057016), LDHC (100057054), 102150999, 102148791.

[Compounds on the reference map, across all species]
Acetyl-CoA; Succinate; Thiamin diphosphate; Malonyl-CoA; Succinyl-CoA; beta-Alanine; Propanoyl-CoA; 2-Oxobutanoate; Glycerone phosphate; Propanoate; (S)-Lactate; 3-Oxopropanoate; (S)-Lactaldehyde; Propanal; Acrylic acid; Methylglyoxal; Propane-1,2-diol; (S)-Methylmalonyl-CoA; Propynoate; Lactoyl-CoA; Propenoyl-CoA; 3-Hydroxypropanoate; (R)-Methylmalonyl-CoA; Methylmalonate; 2-Methylcitrate; beta-Alanyl-CoA; Propanoyl phosphate; (Z)-But-2-ene-1,2,3-tricarboxylate; (2S,3R)-3-Hydroxybutane-1,2,3-tricarboxylate; Hydroxyacetone; 3-Hydroxypropionyl-CoA; Propane-1-ol; Propionyladenylate; 2-Hydroxybutanoic acid; 3-Oxopropionyl-CoA; (S)-Methylmalonate semialdehyde; Enzyme N6-(lipoyl)lysine; Enzyme N6-(dihydrolipoyl)lysine; 2-(alpha-Hydroxypropyl)thiamine diphosphate; Enzyme N6-(S-propyldihydrolipoyl)lysine; 2-Methyl-trans-aconitate

[Modules complete in this genome]
- Propanoyl-CoA metabolism, propanoyl-CoA => succinyl-CoA (M00741)

[Related pathways]
- Glycolysis / Gluconeogenesis; Citrate cycle (TCA cycle); Glycine, serine and threonine metabolism; Cysteine and methionine metabolism; Valine, leucine and isoleucine degradation; beta-Alanine metabolism; Pyruvate metabolism; Pantothenate and CoA biosynthesis
